Phagosome - Encephalitozoon intestinalis
KEGG pathway ein04145
Organism: Encephalitozoon intestinalis (Eukaryotes > Fungi > Fungi incertae sedis > Microsporidia)
Derived from the reference map by orthology, which does not show that the pathway is active here.
Only part of this genome's gene assignments is listed here.
Class: Cellular Processes > Transport and catabolism

Interactions and regulation (reference wiring, genes placed by orthology):
- Key: -> activation, -| inhibition, => induced expression, =| repressed expression, --- binding, -+- dissociation, ..> indirect effect, -/- lost interaction, ... state change.
- Eint_071150 [TUBA] --- Eint_030710 [TUBB]

Genes:
- Eint_100980: vacuolar ATP synthase subunit B [K02147]
- Eint_100060: vacuolar ATP synthase subunit D [K02149]
- Eint_030200: vacuolar ATP synthase subunit F [K02151]
- Eint_091820: V-type ATP synthase [K02154]
- Eint_060090: putative vacuolar ATP synthase proteolipid subunit Ppa1 [K03661]
- Eint_071150: alpha-tubulin [K07374]
- Eint_030710: beta tubulin [K07375]
- Eint_080680: Rab5-like GTPase [K07889]
